Organism: Brassica napus
Source: MapMan bin assignment (PLAZA 5.0)

Genes assigned to this bin (3):
- A01p20660
- C01p11340
- C01p26130

MapMan bin: Protein modification > methylation > type-II arginine N-methyltransferase (PRMT7)
Identifier: 18.10.3
Parent bin: Protein modification > methylation
